Organism: Streptomyces botrytidirepellens. Proteins placed by automatic annotation (unreviewed entries).

Sub-pathway: isocitrate from oxaloacetate
Step 1 of 2: citrate synthase (unknown stereospecificity) (EC 2.3.3.16); citrate (Si)-synthase (EC 2.3.3.1). Genes: EEJ42_10435 (A0A3M8WJV7)
  oxaloacetate + acetyl-CoA + H2O = citrate + CoA + H(+) [RHEA:16845]
Step 2 of 2: aconitate hydratase (EC 4.2.1.3). Genes: acnA (EEJ42_47360, A0A3M8SHD3)
  citrate = D-threo-isocitrate [RHEA:10336]

Sub-pathway: succinyl-CoA from 2-oxoglutarate (dehydrogenase route)
Step 1 of 1: dihydrolipoyllysine-residue succinyltransferase (EC 2.3.1.61); oxoglutarate dehydrogenase (succinyl-transferring) (EC 1.2.4.2); 2-oxoglutarate decarboxylase (EC 4.1.1.71); 2-hydroxy-3-oxoadipate synthase (EC 2.2.1.5). Genes: EEJ42_23670 (A0A3M8VS17)
  N(6)-[(R)-dihydrolipoyl]-L-lysyl-[protein] + succinyl-CoA = N(6)-[(R)-S(8)-succinyldihydrolipoyl]-L-lysyl-[protein] + CoA [RHEA:15213]
  N(6)-[(R)-lipoyl]-L-lysyl-[protein] + 2-oxoglutarate + H(+) = N(6)-[(R)-S(8)-succinyldihydrolipoyl]-L-lysyl-[protein] + CO2 [RHEA:12188]
  2-oxoglutarate + H(+) = succinate semialdehyde + CO2 [RHEA:10524]
  glyoxylate + 2-oxoglutarate + H(+) = 2-hydroxy-3-oxoadipate + CO2 [RHEA:14341]

Sub-pathway: succinate from succinyl-CoA (ligase route)
Step 1 of 1: succinate--CoA ligase (ADP-forming) (EC 6.2.1.5); succinate--CoA ligase (GDP-forming) (EC 6.2.1.4). Genes: sucC (EEJ42_16385, A0A3M8W7E4), sucD (EEJ42_16390, A0A3M8WDK7)
  succinate + ATP + CoA = succinyl-CoA + ADP + phosphate [RHEA:17661]
  GTP + succinate + CoA = succinyl-CoA + GDP + phosphate [RHEA:22120]

Sub-pathway: fumarate from succinate (eukaryal route)
Step 1 of 1: succinate dehydrogenase (EC 1.3.5.1). Genes: EEJ42_41075 (A0A3M8T8V3)
  a quinone + succinate = fumarate + a quinol [RHEA:40523]

Sub-pathway: (S)-malate from fumarate
Step 1 of 1: fumarate hydratase (EC 4.2.1.2). Genes: fumC (EEJ42_35180, A0A3M8U9V0)
  (S)-malate = fumarate + H2O [RHEA:12460]

Not placed at a step:
Other members. Genes: EEJ42_46140 (A0A3M8SK13)

Pathway: tricarboxylic acid cycle (carbohydrate metabolism) in Streptomyces botrytidirepellens.
